Organism: Daucus carota
Source: MapMan bin assignment (PLAZA 5.0)

Genes assigned to this bin (1):
- DCAR_016476

MapMan bin: Protein biosynthesis > translation elongation > eEF2 mRNA-translocation factor activity > regulatory eEF2 diphthamide-modification > diphthine amidation accessory protein (DPH7)
Identifier: 17.5.2.2.7
Parent bin: Protein biosynthesis > translation elongation > eEF2 mRNA-translocation factor activity > regulatory eEF2 diphthamide-modification
